cuticular wax biosynthesis

Organism: Cicer arietinum ICC4958
Source: Carietinum_icc4958Cyc enzyme list, placed on PMN pathways by enzyme name (computationally predicted pathway/genome database)

Steps:
1. a very-long-chain fatty acyl-CoA + NADPH + H+ => a very-long-chain fatty aldehyde + coenzyme A + NADP+ (EC 1.2.1; RXN-1021)
   no enzyme is linked to this step in the database
2. a very-long-chain fatty aldehyde => an alkane + carbon monoxide (EC 4.1.99.5; RXN-1025)
   enzyme: fatty aldehyde decarbonylase, encoded by Ca_24164, Ca_24192, Ca_06902, Ca_21817
3. an alkane => a secondary alcohol (RXN-1022)
   enzyme: midchain alkane hydroxylase, encoded by Ca_09155, Ca_04312, Ca_11615, Ca_05014
4. a secondary alcohol + an oxidized electron carrier => a ketone + a reduced two electron carrier (EC 1.1.99; RXN-1023)
   no enzyme is linked to this step in the database
5. a very-long-chain fatty acyl-CoA + 2 NADPH + 2 H+ => a very-long-chain fatty alcohol + 2 NADP+ + coenzyme A (EC 1.2.1; RXNQT-4192)
   no enzyme is linked to this step in the database
6. a very-long-chain fatty alcohol + a long-chain fatty acyl-CoA => a wax ester + coenzyme A (EC 2.3.1.75; RXNQT-4193)
   no enzyme is linked to this step in the database

Genes (8): Ca_24164, Ca_24192, Ca_06902, Ca_21817, Ca_09155, Ca_04312, Ca_11615, Ca_05014

Identifier: PWY-282
Pathway class: Epidermal Structures; Fatty Acid and Lipid Biosynthesis
Linked pathways: a very-long-chain fatty acyl-CoA -> very long chain fatty acid biosynthesis I
Evidence in the reference record: experimental
References: PMID 10330468, 16980563, 18621978, 17905869

Summary (from the reference record of this pathway):
Above-ground epidermal surfaces of vascular plants are covered by a lipophilic layer known as the cuticle. Plant cuticles are composed of cutin (cutin biosynthesis) and cuticular wax. The major components of cuticular wax are very long chain fatty acids (chain length is greater than 18 carbon) and very long chain fatty acid derived aldehydes, alkanes, secondary alcohols, ketones, primary alcohols, and wax esters. The composition of cuticular wax varies among species and even within species in different tissues and at different developmental stages.
